phosphatidylcholine biosynthesis IV

Organism: Quercus lobata
Source: ValleyoakCyc enzyme list, placed on PMN pathways by enzyme name (computationally predicted pathway/genome database)

Steps:
1. S-adenosyl-L-methionine + O-phosphoethanolamine => H+ + S-adenosyl-L-homocysteine + N-methylethanolamine phosphate (EC 2.1.1.103; 2.1.1.103-RXN)
   enzyme: phosphoethanolamine N-methyltransferase, encoded by QL06P018281, QL07P006521, QL08P061339, QL10P028523, QL02P073861
2. S-adenosyl-L-methionine + N-methylethanolamine phosphate => H+ + N-dimethylethanolamine phosphate + S-adenosyl-L-homocysteine (EC 2.1.1.103; RXN-5642)
   no enzyme is linked to this step in the database
3. H+ + N-dimethylethanolamine phosphate + CTP => CDP-N-dimethylethanolamine + diphosphate (EC 2.7.7; RXN4FS-3)
   no enzyme is linked to this step in the database
4. CDP-N-dimethylethanolamine + a 1,2-diacyl-sn-glycerol => a phosphatidyl-N-dimethylethanolamine + CMP + H+ (EC 2.7.8; RXN4FS-4)
   no enzyme is linked to this step in the database
5. S-adenosyl-L-methionine + a phosphatidyl-N-dimethylethanolamine => a phosphatidylcholine + S-adenosyl-L-homocysteine + H+ (EC 2.1.1.71; RXN4FS-2)
   no enzyme is linked to this step in the database

Genes (5): QL06P018281, QL07P006521, QL08P061339, QL10P028523, QL02P073861

Identifier: PWY4FS-4
Pathway class: Phosphatidylcholine Biosynthesis
Evidence in the reference record: experimental
References: PMID 7998981, 16666464, 16666397

Summary (from the reference record of this pathway):
Phosphatidylcholine is one of the major constituents of membrane phospholipids (see superpathway of phospholipid biosynthesis II (plants)). The phosphatidylcholine biosynthetic pathways vary among different organisms. There are at least four alternative routes have been reported in plants. Two additional routes were reported in animals[PMID 438165] and bacteria[PMID 10858449]. 1) The Kennedy pathway (phosphatidylcholine biosynthesis I) depends on choline kinase and on the availability of choline. 2) The second pathway (phosphatidylcholine biosynthesis II) depends on three consecutive N-methylation steps that are carried out on phospho-bases, phosphoethanolamine, phospho-N-methylethanolamine, and phospho-N-dimethylethanolamine. 3) The third pathway (phosphatidylcholine biosynthesis IV) depends on an initial N-methylation with phospho-base phosphoethanolamine, and followed by two downstream N-methylations on phosphatidyl-bases, phosphatidyl-N-methylethanolamine and phosphatidyl-N-dimethylethanolamine. In plants, phosphatidyl-N-methylethanolamine is believed to be derived from CDP-methylethanolamine, whereas in animals, it is a direct methylation product from phosphatidylethanolamine[PMID 438165]. 4) The forth pathway (depicted here) depends on two N-methylations with phospho-base phosphoethanolamine and phospho-N-methylethanolamine, followed by a downstream N-methylation on phosphatidyl-base phosphatidyl-N-dimethylethanolamine. Radio tracer experiments with crude cell extracts suggested such a pathway in carrot[PMID 16666464] and in olive[PMID 7998981].
